Pathway: Dioxin degradation - Mycolicibacterium mucogenicum
KEGG pathway mmuc00621
Organism: Mycolicibacterium mucogenicum (Prokaryotes > Bacteria > Actinomycetota > Mycolicibacterium)
Genes are placed on KEGG's reference pathway by orthology. The organism may not use every step.
Only part of this genome's gene assignments is listed here.
Class: Metabolism > Xenobiotics biodegradation and metabolism

Dioxins and dioxin-like compounds, including PCDDs, PCDFs and PCBs, are persistent organic pollutants (POPs) that are resistant to environmental degradation. However, POPs can be degraded by certain microorganisms with acquisition of a novel set of enzymes, such as biphenyl degradation by Paraburkholderia xenovorans LB400 involving four novel enzymes encoded in operon-like structures. DDT, another POP, and carbazol are also known to be degraded in similar pathways.

Reactions:
4-Hydroxy-2-oxopentanoate => Pyruvate + Acetaldehyde. Acetaldehyde + Pyruvate <=> 4-Hydroxy-2-oxopentanoate (R00750, EC 4.1.3.39). Catalysed by 4-hydroxy 2-oxovalerate aldolase: dmpG (C1S78_007395), dmpG (C1S78_025280).
Acetaldehyde => Acetyl-CoA. Acetaldehyde + CoA + NAD+ <=> Acetyl-CoA + NADH + H+ (R00228, EC 1.2.1.10). Catalysed by acetaldehyde dehydrogenase: C1S78_025285.
